Organism: Nymphaea colorata

Inferred computationally, by protein orthology, from the curated rice pathway; names of forms and residue numbers follow that pathway's proteins.

Steps, following the curated links (steps without a link are placed after those that make their inputs):

Step 1. Branched-chain amino acid aminotransferase
Inputs: 2OG + L-Val
Outputs: KIV + L-Glu
Takes place in: cytosol
Enzyme or catalyst: Homologues of cytokinin-O-glucosyltransferase 2 (LOC_OS04G25800.1), branched-chain-amino-acid:2-oxoglutarate transaminase activity (EC 2.6.1.42)
Where:
  2OG = 2-oxoglutarate(2-)
  L-Val = L-valine zwitterion
  KIV = 3-methyl-2-oxobutanoate
  L-Glu = L-glutamate(1-)
  Homologues of cytokinin-O-glucosyltransferase 2 (LOC_OS04G25800.1) = any of NC9G0170230, NC3G0228110
Follows, from another pathway: dihydroxy-acid dehydratase
Next: step 2

Step 2. 3-methyl-2-oxobutanoate hydroxymethyltransferase
Inputs: 5,10-methylene-THF + KIV + H2O
Outputs: 2-dehydropantoate + THF
Takes place in: cytosol
Enzyme or catalyst: NC2G0294090, 3-methyl-2-oxobutanoate hydroxymethyltransferase activity (EC 2.1.2.11)
Where:
  5,10-methylene-THF = (6R)-5,10-methylenetetrahydrofolic acid
  2-dehydropantoate = 2-dehydropantoic acid
  THF = (6S)-5,6,7,8-tetrahydrofolate(2-)

Step 3. Pantoate--beta-alanine ligase
Inputs: L-pantoate + b-Ala + ATP
Outputs: PanK + PPi + AMP
Takes place in: cytosol
Enzyme or catalyst: NC12G0186770, pantoate-beta-alanine ligase activity (EC 6.3.2.1)
Where:
  L-pantoate = (R)-pantoate
  b-Ala = beta-alanine zwitterion
  PanK = (R)-pantothenate
Leads on, in another pathway, to: Pantothenate kinase

Genes (4): NC12G0186770, NC2G0294090, NC3G0228110, NC9G0170230

These steps make up the pathway: Pantothenate biosynthesis I
Plant Reactome R-NCO-1119496; GO: pantothenate biosynthetic process (GO:0015940)

Part of: Cofactor biosyntheses